Glycerophospholipid metabolism in Allofrancisella guangzhouensis

Class: Membrane lipid metabolism. Proteins placed by automatic annotation (unreviewed entries).

Member: glycerol-3-phosphate dehydrogenase [NAD(P)(+)] (EC 1.1.1.94); glycerol-3-phosphate dehydrogenase (NAD(+)) (EC 1.1.1.8). Genes: gpsA (SD28_00100, A0A0A8E2K6)
  sn-glycerol 3-phosphate + NAD(+) = dihydroxyacetone phosphate + NADH + H(+) [RHEA:11092]
  sn-glycerol 3-phosphate + NADP(+) = dihydroxyacetone phosphate + NADPH + H(+) [RHEA:11096]
